Transport, Outer Membrane in Halomonas shengliensis CGMCC 1 6444
Subsystem of EMBL GEMs Halomonas shengliensis CGMCC 1 6444, a genome-scale metabolic model of Halomonas shengliensis CGMCC 1 6444. It holds 34 reactions and 13 genes.
The model file names no subsystems; reactions are grouped by the subsystem or pathway that their identifiers have in BiGG, VMH, KEGG or MetaCyc, so a group may be only a fragment of its pathway.

1. 3,4DHBZt2 (3_4DHBZt2)
   3,4-Dihydroxybenzoate [extracellular space] ⇌ 3,4-Dihydroxybenzoate [periplasm]

2. 3-methylbutanoic acid transport via diffusion (extracellular to periplasm) (3MBtex)
   3-Methylbutanoic acid [extracellular space] ⇌ 3-Methylbutanoic acid [periplasm]
   Genes: WP_089677147.1 or WP_089677444.1

3. 4-hydroxybenzaldehyde transport via diffusion (extracellular to periplasm) (4HBALDtex)
   4-Hydroxybenzaldehyde [extracellular space] ⇌ 4-Hydroxybenzaldehyde [periplasm]
   Genes: WP_089677147.1 or WP_089677444.1

4. 4-Hydroxybenzoate transport (extracellular) (4HBZtex)
   4-Hydroxybenzoate [extracellular space] ⇌ 4-Hydroxybenzoate [periplasm]
   Genes: WP_089677147.1 or WP_089677444.1

5. Arsenate transporter (extracellular to periplasm) (ASO4tex)
   Arsenate [extracellular space] ⇌ Arsenate [periplasm]
   Genes: WP_089677147.1 or WP_089677444.1

6. Butanol transport via diffusion (extracellular to periplasm) (BTOHtex)
   Butanol [extracellular space] ⇌ Butanol [periplasm]
   Genes: WP_089677147.1 or WP_089677444.1

7. Benzyl alcohol transport via diffusion (extraorganism to periplasm) (BZALCtex)
   Benzyl alcohol [periplasm] ⇌ Benzyl alcohol [extracellular space]
   Genes: WP_089677147.1 or WP_089677444.1

8. CHOLS LPAREN ex RPAREN (CHOLS_ex)
   Choline sulfate [extracellular space] ⇌ Choline sulfate [periplasm]
   Genes: WP_023004861.1

9. Chloramphenicol transport via TolC system (CMtpp)
   Chloramphenicol [periplasm] + H+ [periplasm] → H+ [cytosol] + Chloramphenicol [extracellular space]
   Genes: WP_089676821.1 and WP_089676823.1 and WP_089676825.1

10. Fatty acid (dodecanoate) transport via facilitated irreversible diffusion (extracellular to periplasm) (DDCAtexi)
   Dodecanoate (n-C12:0) [extracellular space] → Dodecanoate (n-C12:0) [periplasm]
   Genes: WP_089677039.1

11. Doxorubicin transport via TolC system (DOXRBCNtpp)
   Doxorubicin [periplasm] + H+ [periplasm] → H+ [cytosol] + Doxorubicin [extracellular space]
   Genes: WP_089676821.1 and WP_089676823.1 and WP_089676825.1

12. Fe-enterobactin transport via ton system (extracellular) (FEENTERtonex)
   Fe-enterobactin [extracellular space] + H+ [periplasm] → H+ [cytosol] + Fe-enterobactin [periplasm]

13. Ferroxamine transport via ton system (extracellular) (FEOXAMtonex)
   Ferroxamine [extracellular space] + H+ [periplasm] → H+ [cytosol] + Ferroxamine [periplasm]

14. Fusidic acid transport via TolC system (FUSAtpp)
   Fusidic acid [periplasm] + H+ [periplasm] → H+ [cytosol] + Fusidic acid [extracellular space]
   Genes: WP_089676821.1 and WP_089676823.1 and WP_089676825.1

15. Guanine transport via diffusion (extracellular to periplasm) (GUAtex)
   Guanine [extracellular space] ⇌ Guanine [periplasm]
   Genes: WP_089677147.1 or WP_089677444.1

16. Hexadecanoate transport via facilitated irreversible diffusion (extracellular to periplasm) (HDCAtexi)
   Hexadecanoate (n-C16:0) [extracellular space] → Hexadecanoate (n-C16:0) [periplasm]
   Genes: WP_089677039.1

17. Hexadecenoate transport via facilitated irreversible diffusion (extracellular to periplasm) (HDCEAtexi)
   Hexadecenoate (n-C16:1) [extracellular space] → Hexadecenoate (n-C16:1) [periplasm]
   Genes: WP_089677039.1

18. 4-hydroxyphenylacetate transport via diffusion (extracellular to periplasm) (HPAtex)
   4-Hydroxyphenylacetate [extracellular space] ⇌ 4-Hydroxyphenylacetate [periplasm]
   Genes: WP_089676574.1 or WP_089678015.1

19. Isobutyrate transport via diffusion (extracellular to periplasm) (IBTtex)
   Isobutyrate [extracellular space] ⇌ Isobutyrate [periplasm]
   Genes: WP_089677147.1 or WP_089677444.1

20. KDO(2)-lipid IV A transport via vector (periplasm to extracellular) (K2L4Atex)
   KDO(2)-lipid IV(A) [periplasm] → KDO(2)-lipid IV(A) [extracellular space]

21. Minocycline transport via TolC system (MINCYCtpp)
   H+ [periplasm] + Minocycline [periplasm] → H+ [cytosol] + Minocycline [extracellular space]
   Genes: WP_089676821.1 and WP_089676823.1 and WP_089676825.1

22. Octadecanoate transport via facilitated irreversible diffusion (extracellular to periplasm) (OCDCAtexi)
   Octadecanoate (n-C18:0) [extracellular space] → Octadecanoate (n-C18:0) [periplasm]
   Genes: WP_089677039.1

23. Octadecenoate (n-C18:1) transport via facilitated irreversible diffusion (extracellular to periplasm) (OCDCEAtexi)
   Octadecenoate (n-C18:1) [extracellular space] → Octadecenoate (n-C18:1) [periplasm]
   Genes: WP_089677039.1

24. Oxalate:Formate antiporter (extracellular to periplasm) (OXFOtex)
   Oxalate [extracellular space] ⇌ Oxalate [periplasm]
   Genes: WP_089677147.1 or WP_089677444.1

25. Salmochelin S4 Fe III transport via ton system extracellular (SALCHS4FEtonex)
   H+ [periplasm] + Salmochelin-S4-Fe-III [extracellular space] → H+ [cytosol] + Salmochelin-S4-Fe-III [periplasm]
   Genes: WP_089677492.1 and WP_089677493.1 and WP_089677830.1 and WP_089680109.1

26. Toluene  outer membrane porin transport (TOLtex)
   Toluene [extracellular space] ⇌ Toluene [periplasm]
   Genes: WP_089677147.1 or WP_089677444.1

27. Tetradecanoate transport via facilitated irreversible diffusion (extracellular to periplasm) (TTDCAtexi)
   Tetradecanoate (n-C14:0) [extracellular space] → Tetradecanoate (n-C14:0) [periplasm]
   Genes: WP_089677039.1

28. Tetradecenoate transport via facilitated irreversible diffusion (extracellular to periplasm) (TTDCEAtexi)
   Tetradecenoate (n-C14:1) [extracellular space] → Tetradecenoate (n-C14:1) [periplasm]
   Genes: WP_089677039.1

29. Tetracycline transport via TolC system (TTRCYCtpp)
   H+ [periplasm] + Tetracycline [periplasm] → H+ [cytosol] + Tetracycline [extracellular space]
   Genes: WP_089676821.1 and WP_089676823.1 and WP_089676825.1

30. Vanillin transport via diffusion  extracellular to periplasm (VANLNtex)
   Vanillin [extracellular space] ⇌ Vanillin [periplasm]

31. Novobiocin transport via diffusion (extracellular to periplasm) (NOVBCNtex)
   Novobiocin [extracellular space] ⇌ Novobiocin [periplasm]
   Genes: none (spontaneous)

32. Novobiocin transport via TolC system (NOVBCNtpp)
   H+ [periplasm] + Novobiocin [periplasm] → H+ [cytosol] + Novobiocin [extracellular space]
   Genes: WP_089676821.1 and WP_089676823.1 and WP_089676825.1

33. Rifampin transport via diffusion (extracellular to periplasm) (RFAMPtex)
   Rifampin [extracellular space] ⇌ Rifampin [periplasm]
   Genes: none (spontaneous)

34. Rifampin transport via TolC system (RFAMPtpp)
   H+ [periplasm] + Rifampin [periplasm] → H+ [cytosol] + Rifampin [extracellular space]
   Genes: WP_089676821.1 and WP_089676823.1 and WP_089676825.1

Genes: WP_089677147.1, WP_089677444.1, WP_023004861.1, WP_089676821.1, WP_089676823.1, WP_089676825.1, WP_089677039.1, WP_089676574.1, WP_089678015.1, WP_089677492.1, WP_089677493.1, WP_089677830.1, WP_089680109.1